L-methionine degradation I (to L-homocysteine)

Organism: Arabidopsis halleri
Source: AhalleriCyc enzyme list, placed on PMN pathways by enzyme name (computationally predicted pathway/genome database)

Reaction steps:
1. ATP + L-methionine + H2O => S-adenosyl-L-methionine + phosphate + diphosphate (EC 2.5.1.6; S-ADENMETSYN-RXN)
   enzyme: methionine adenosyltransferase, encoded by Ah6G42530, Ah6G44040, Ah1G01690, Ah4G23660, Ah3G20880
2. S-adenosyl-L-methionine + a demethylated methyl acceptor => S-adenosyl-L-homocysteine + a methylated methyl acceptor + H+ (EC 2.1.1; RXN-7605)
   no enzyme is linked to this step in the database
3. S-adenosyl-L-homocysteine + H2O => L-homocysteine + adenosine (EC 3.3.1.1; ADENOSYLHOMOCYSTEINASE-RXN)
   enzyme: adenosylhomocysteinase, encoded by Ah7G31350, Ah3G29530

Genes (7): Ah6G42530, Ah6G44040, Ah1G01690, Ah4G23660, Ah3G20880, Ah7G31350, Ah3G29530

Identifier: METHIONINE-DEG1-PWY
Pathway class: L-methionine Degradation
Evidence in the reference record: computational

Summary (from the reference record of this pathway):
In the degradation pathway shown here, L-methionine is first metabolized toS-adenosyl-L-methionine (SAM), a compound that mediates most biological methylations. In the second reaction, the S-methyl group is transferred to other acceptors in a transmethylation step. The product, S-adenosyl-L-homocysteine, is then hydrolyzed to L-homocysteine and adenosine. L-homocysteine is a branch point. In rats and humans approximately half of the homocysteine formed is remethylated back to methionine via two salvage pathways, one involving methionine synthase (EC 2.1.1.13), and the other involving betaine-homocysteine S-methyltransferase (EC 2.1.1.5) (see methionine salvage II (mammalia)). The remainder of the homocysteine is degraded further. The first step is the condensation with serine to form L-cystathionine. cystathionine γ-lyase catalyzes cleavage of the C-γ-S bond of L-cystathionine, yielding L-cysteine, 2-oxobutanoate and ammonia in a transsulfuration reaction (see cysteine biosynthesis/homocysteine degradation) [PMID 3309559, 15539209].
